EMBL GEMs Microbacterium ketosireducens DSM 12510: Fatty Acid Degradation
Organism: Microbacterium ketosireducens DSM 12510
3 reactions and 5 genes.
The model file names no subsystems; reactions are grouped by the subsystem or pathway that their identifiers have in BiGG, VMH, KEGG or MetaCyc, so a group may be only a fragment of its pathway.

1. Acyl-CoA dehydrogenase (butanoyl-CoA) (ACOAD1), EC 1.3.99.2
   Crotonoyl-CoA + H+ + Nicotinamide adenine dinucleotide - reduced -> Butanoyl-CoA + Nicotinamide adenine dinucleotide  (cytosol)
   Genes: WP_045276042.1 or WP_045276953.1 or WP_045277396.1

2. Acyl-CoA dehydrogenase (hexanoyl-CoA) (ACOAD2), EC 1.3.1.44
   H+ + Trans-Hex-2-enoyl-CoA + Nicotinamide adenine dinucleotide - reduced -> Hexanoyl-CoA (n-C6:0CoA) + Nicotinamide adenine dinucleotide  (cytosol)
   Genes: WP_045277396.1

3. Fatty acid  CoA ligase  tetradecanoate (FACOAL140)
   ATP + Coenzyme A + Tetradecanoate (n-C14:0) -> AMP + Diphosphate + Tetradecanoyl-CoA (n-C14:0CoA)  (cytosol)
   Genes: WP_045274083.1 or WP_045276217.1